Amino sugar and nucleotide sugar metabolism in unclassified Coprobacter (metagenomic species pangenome msp_1360)
Subsystem of Gut microbiome atlas model msp_1360, a genome-scale metabolic model of unclassified Coprobacter (metagenomic species pangenome msp_1360). It holds 15 reactions.
The model file names no subsystems; reactions are grouped by the subsystem or pathway that their identifiers have in BiGG, VMH, KEGG or MetaCyc, so a group may be only a fragment of its pathway.

reaction | equation | compartment | EC | gene rule | PMID
rxn00016: Hexosaminidase | H2O + Chitobiose => 2 N-Acetyl-D-glucosamine | cytosol | 3.2.1.52 | - | -
rxn00897: N-Acyl-D-glucosamine 2-epimerase | N-Acetyl-D-glucosamine <=> N-Acetyl-D-mannosamine | cytosol | 5.1.3.8 | - | -
rxn01322: N-Acetylneuraminate pyruvate-lyase | Neu5Ac <=> Pyruvate + N-Acetyl-D-mannosamine | cytosol | 4.1.3.3 | - | -
rxn01485: D-Glucosamine 1-phosphate 1,6-phosphomutase | D-Glucosamine1-phosphate <=> D-Glucosamine phosphate | cytosol | 5.4.2.10, 5.4.2.2 | - | -
rxn00552: D-Glucosamine-6-phosphate ketol-isomerase(deaminating) | H2O + D-Glucosamine phosphate <=> NH3 + D-fructose-6-phosphate | cytosol | 3.5.99.6 | - | -
rxn01750: CDPglucose 4,6-hydro-lyase | CDP-glucose => H2O + CDP-4-dehydro-6-deoxy-D-glucose | cytosol | 4.2.1.45 | - | -
rxn02432: CDP-4-dehydro-3,6-dideoxy-D-glucose:NAD+ 3-oxydoreductase | NADH + H+ + CDP-4-dehydro-6-deoxy-D-glucose => H2O + NAD + CDP-4-dehydro-3,6-dideoxy-D-glucose | cytosol | 1.17.1.1 | - | -
rxn02433: CDP-4-dehydro-3,6-dideoxy-D-glucose:NADP+ 3-oxydoreductase | NADPH + H+ + CDP-4-dehydro-6-deoxy-D-glucose => H2O + NADP + CDP-4-dehydro-3,6-dideoxy-D-glucose | cytosol | 1.17.1.1 | - | -
rxn03638: Acetyl-CoA:D-glucosamine-1-phosphate N-acetyltransferase | Acetyl-CoA + D-Glucosamine1-phosphate => CoA + H+ + N-Acetyl-D-glucosamine1-phosphate | cytosol | 2.3.1.157, 2.3.1.4 | - | -
rxn00293: UTP:N-acetyl-alpha-D-glucosamine-1-phosphate uridylyltransferase | UTP + N-Acetyl-D-glucosamine1-phosphate <=> PPi + UDP-N-acetylglucosamine | cytosol | 2.7.7.23 | - | -
rxn00461: Phosphoenolpyruvate:UDP-N-acetyl-D-glucosamine | UDP-N-acetylglucosamine + Phosphoenolpyruvate <=> Phosphate + H+ + UDP-N-acetylglucosamine enolpyruvate | cytosol | 2.5.1.7 | - | -
rxn02284: UDP-N-acetylmuramate:NADP+ oxidoreductase | NADH + H+ + UDP-N-acetylglucosamine enolpyruvate => NAD + UDP-MurNAc | cytosol | 1.1.1.158 | - | -
rxn02285: UDP-N-acetylmuramate:NADP+ oxidoreductase | NADPH + H+ + UDP-N-acetylglucosamine enolpyruvate => NADP + UDP-MurNAc | cytosol | 1.1.1.158 | - | -
rxn07476 | Undecaprenylphosphate + UDP-L-Ara4FN <=> UDP + Undecaprenyl phosphate alpha-L-Ara4FN | cytosol | 2.7.8.- | - | -
rxn08044: N-acetylmuramate 6-phosphate hydrolase | H2O + MurNAc 6-phosphate => D-Lactate + N-Acetyl-D-glucosamine 6-phosphate | cytosol | 4.2.1.126 | - | -